Amino sugar and nucleotide sugar metabolism - Comamonas testosteroni TK102
KEGG pathway ctes00520
Organism: Comamonas testosteroni TK102 (Prokaryotes > Bacteria > Betaproteobacteria > Comamonas)
Genes are placed on KEGG's reference pathway by orthology. The organism may not use every step.
Only part of this genome's gene assignments is listed here.
Class: Metabolism > Glycan biosynthesis and metabolism

UDP-MurNAc biosynthesis, Fru-6P => UDP-MurNAc (module M00995, complete in this genome)
1) D-Fructose 6-phosphate => D-Glucosamine 6-phosphate. L-Glutamine + D-Fructose 6-phosphate <=> L-Glutamate + D-Glucosamine 6-phosphate (R00768, EC 2.6.1.16). Catalysed by glutamine---fructose-6-phosphate transaminase (isomerizing): O987_03040.
2) D-Glucosamine 6-phosphate <=> alpha-D-Glucosamine 1-phosphate. alpha-D-Glucosamine 1-phosphate <=> D-Glucosamine 6-phosphate (R02060, EC 5.4.2.10). Catalysed by phosphoglucosamine mutase: glmM (O987_03940), O987_19100.
3) alpha-D-Glucosamine 1-phosphate => N-Acetyl-alpha-D-glucosamine 1-phosphate. Acetyl-CoA + alpha-D-Glucosamine 1-phosphate <=> CoA + N-Acetyl-alpha-D-glucosamine 1-phosphate (R05332, EC 2.3.1.157). Catalysed by bifunctional UDP-N-acetylglucosamine pyrophosphorylase / glucosamine-1-phosphate N-acetyltransferase: O987_03020.
4) N-Acetyl-alpha-D-glucosamine 1-phosphate => UDP-N-acetyl-alpha-D-glucosamine. UTP + N-Acetyl-alpha-D-glucosamine 1-phosphate <=> Diphosphate + UDP-N-acetyl-alpha-D-glucosamine (R00416, EC 2.7.7.23). Catalysed by bifunctional UDP-N-acetylglucosamine pyrophosphorylase / glucosamine-1-phosphate N-acetyltransferase: O987_03020.
5) UDP-N-acetyl-alpha-D-glucosamine => UDP-N-acetyl-3-(1-carboxyvinyl)-D-glucosamine. Phosphoenolpyruvate + UDP-N-acetyl-alpha-D-glucosamine <=> UDP-N-acetyl-3-(1-carboxyvinyl)-D-glucosamine + Orthophosphate (R00660, EC 2.5.1.7). Catalysed by UDP-N-acetylglucosamine 1-carboxyvinyltransferase: O987_03840.
6) UDP-N-acetyl-3-(1-carboxyvinyl)-D-glucosamine => UDP-N-acetylmuramate. UDP-N-acetylmuramate + NAD+ <=> UDP-N-acetyl-3-(1-carboxyvinyl)-D-glucosamine + NADH + H+ (R03191, EC 1.3.1.98). Catalysed by UDP-N-acetylmuramate dehydrogenase: O987_11040. Alternatively: UDP-N-acetylmuramate + NADP+ <=> UDP-N-acetyl-3-(1-carboxyvinyl)-D-glucosamine + NADPH + H+ (R03192, EC 1.3.1.98). Catalysed by UDP-N-acetylmuramate dehydrogenase: O987_11040.

UDP-MurNAc biosynthesis, anhMurNAc => UDP-MurNAc (module M00996, complete in this genome)
1) 1,6-Anhydro-N-acetyl-beta-muramate => N-Acetylmuramic acid 6-phosphate. ATP + 1,6-Anhydro-N-acetyl-beta-muramate + H2O <=> ADP + N-Acetylmuramic acid 6-phosphate (R12755, EC 2.7.1.170). Catalysed by anhydro-N-acetylmuramic acid kinase: O987_03000.
2) N-Acetylmuramic acid 6-phosphate => N-Acetylmuramate. N-Acetylmuramic acid 6-phosphate + H2O <=> N-Acetylmuramate + Orthophosphate (R11785, EC 3.1.3.105). Catalysed by N-acetyl-D-muramate 6-phosphate phosphatase: O987_08875.
3) N-Acetylmuramate => N-Acetylmuramic acid alpha-1-phosphate. N-Acetylmuramate + ATP <=> N-Acetylmuramic acid alpha-1-phosphate + ADP (R11024, EC 2.7.1.221). Catalysed by N-acetylmuramate 1-kinase: O987_27855.
4) N-Acetylmuramic acid alpha-1-phosphate => UDP-N-acetylmuramate. N-Acetylmuramic acid alpha-1-phosphate + UTP <=> UDP-N-acetylmuramate + Diphosphate (R11025, EC 2.7.7.99). Catalysed by N-acetyl-alpha-D-muramate 1-phosphate uridylyltransferase: O987_27440.

UDP-GlcA/GalA biosynthesis, UDP-Glc => UDP-GlcA => UDP-GalA (module M00999, complete in this genome)
1) UDP-glucose => UDP-glucuronate. UDP-glucose + H2O + 2 NAD+ <=> UDP-glucuronate + 2 NADH + 2 H+ (R00286, EC 1.1.1.22). Catalysed by UDPglucose 6-dehydrogenase: O987_00515.
2) UDP-glucuronate <=> UDP-D-galacturonate (R01385, EC 5.1.3.6). Catalysed by UDP-glucuronate 4-epimerase: O987_00520.

Further reactions
- D-Glucose 1-phosphate <=> UDP-glucose. UTP + D-Glucose 1-phosphate <=> Diphosphate + UDP-glucose (R00289, EC 2.7.7.9). Catalysed by UTP--glucose-1-phosphate uridylyltransferase: O987_20970.
- D-Mannose 6-phosphate <=> D-Mannose 1-phosphate (R01818, EC 5.4.2.8). Catalysed by phosphomannomutase: O987_13860.
- UDP-glucose <=> UDP-alpha-D-galactose (R00291, EC 5.1.3.2). Catalysed by UDP-glucose 4-epimerase: O987_25097, O987_25225.
- UDP-N-acetyl-alpha-D-glucosamine <=> UDP-N-acetyl-D-mannosamine (R00420, EC 5.1.3.14). Catalysed by UDP-N-acetylglucosamine 2-epimerase (non-hydrolysing): O987_03935.
- N-Acetyl-D-glucosamine => N-Acetyl-alpha-D-glucosamine 1-phosphate. N-Acetyl-D-glucosamine + ATP <=> N-Acetyl-alpha-D-glucosamine 1-phosphate + ADP (R08968, EC 2.7.1.162, 2.7.1.-). Catalysed by N-acetylmuramate 1-kinase: O987_27855.
- Chitobiose => N-Acetyl-D-glucosamine. Chitobiose + H2O <=> 2 N-Acetyl-D-glucosamine (R00022, EC 3.2.1.52). Catalysed by beta-N-acetylhexosaminidase: O987_05475.
- alpha-D-Glucose 6-phosphate <=> beta-D-Fructose 6-phosphate (R02740, EC 5.3.1.9). Catalysed by glucose-6-phosphate isomerase: O987_03685.
- alpha-D-Glucose 6-phosphate <=> D-Fructose 6-phosphate (R13199, EC 5.3.1.9). Catalysed by glucose-6-phosphate isomerase: O987_03685.
- D-Glucose 1-phosphate => dTDP-glucose. dTTP + D-Glucose 1-phosphate <=> Diphosphate + dTDP-glucose (R02328, EC 2.7.7.24). Catalysed by glucose-1-phosphate thymidylyltransferase: O987_25200.
- D-Mannose => D-Mannose 6-phosphate. Protein N(pi)-phospho-L-histidine + D-Mannose <=> Protein histidine + D-Mannose 6-phosphate (R02630, EC 2.7.1.191). Catalysed by mannose PTS system EIIA component: O987_01640.

Modules complete in this genome
- UDP-GlcNAc biosynthesis, prokaryotes, Fru-6P => UDP-GlcNAc (M00909)
- UDP-MurNAc biosynthesis, Fru-6P => UDP-MurNAc (M00995)
- UDP-GlcA/GalA biosynthesis, UDP-Glc => UDP-GlcA => UDP-GalA (M00999)
- UDP-MurNAc biosynthesis, anhMurNAc => UDP-MurNAc (M00996)
